One subsystem of EMBL GEMs Pseudorhodobacter wandonensis KCTC 23672, a genome-scale metabolic model of Pseudorhodobacter wandonensis KCTC 23672: 6 reactions and 6 genes.
The model file names no subsystems; reactions are grouped by the subsystem or pathway that their identifiers have in BiGG, VMH, KEGG or MetaCyc, so a group may be only a fragment of its pathway.

1. Lysine oxygenase, EC 1.13.12.2
   L-Lysine + O2 -> CO2 + H+ + H2O + 5-Aminopentanamide  (cytosol)

2. APENTAMAH, EC 3.5.1.30
   H2O + 5-Aminopentanamide -> 5-Aminopentanoate + Ammonia  (cytosol)
   Genes: WP_082224069.1

3. 5-aminopentanoate:2-oxoglutarate aminotransferase, EC 2.6.1.48
   2-Oxoglutarate + 5-Aminopentanoate <-> L-Glutamate + 5-Oxopentanoate  (cytosol)

4. Glutarate-semialdehyde:NAD+ oxidoreductase, EC 1.2.1.20
   H2O + Nicotinamide adenine dinucleotide + 5-Oxopentanoate -> 2 H+ + Nicotinamide adenine dinucleotide - reduced + Glutarate  (cytosol)
   Genes: WP_050523321.1 or WP_050524291.1 or WP_050524328.1

5. Glutaryl-CoA synthetase, EC 6.2.1.6
   ATP + Coenzyme A + Glutarate -> ADP + Phosphate + Glutaryl-CoA  (cytosol)
   Genes: WP_050524150.1

6. Glutaryl-CoA dehydrogenase (citosol), EC 1.3.99.7
   Flavin adenine dinucleotide oxidized + H+ + Glutaryl-CoA -> Crotonoyl-CoA + CO2 + Flavin adenine dinucleotide reduced  (cytosol)
   Genes: WP_050522242.1

Subsystem: Lysine metabolism